# Protein homeostasis > ubiquitin-proteasome system > ubiquitin-fold protein conjugation > SUMO conjugation (sumoylation) > SUMO E3 ligase activities > E3 ligase (HPY2/NSE2)

Organism: Malus domestica
Source: MapMan bin assignment (PLAZA 5.0)

Genes assigned to this bin (2):
- MD03G1235300
- MD11G1255800

Identifier: 19.2.2.2.4.2
Parent bin: Protein homeostasis > ubiquitin-proteasome system > ubiquitin-fold protein conjugation > SUMO conjugation (sumoylation) > SUMO E3 ligase activities
